Organism: Aurantiacibacter gangjinensis. Proteins placed by automatic annotation (unreviewed entries).

Sub-pathway: L-leucine from 3-methyl-2-oxobutanoate
Step 1 of 4: 2-isopropylmalate synthase (EC 2.3.3.13). Genes: leuA (AAW01_01870, A0A0G9MQG0)
  3-methyl-2-oxobutanoate + acetyl-CoA + H2O = (2S)-2-isopropylmalate + CoA + H(+) [RHEA:21524]
Step 2 of 4: 3-isopropylmalate dehydratase (EC 4.2.1.33). Genes: leuD (AAW01_11335, A0A0G9MN11), leuD (AAW01_05595, A0A0G9MRN3), leuC (AAW01_05585, A0A0G9MS61)
  (2R,3S)-3-isopropylmalate = (2S)-2-isopropylmalate [RHEA:32287]
Step 3 of 4: 3-isopropylmalate dehydrogenase (EC 1.1.1.85). Genes: leuB (AAW01_00205, A0A0G9MPH5)
  (2R,3S)-3-isopropylmalate + NAD(+) = 4-methyl-2-oxopentanoate + CO2 + NADH [RHEA:32271]
Step 4 of 4: branched-chain-amino-acid transaminase (EC 2.6.1.42). Genes: AAW01_00165 (A0A0G9MP77)
  L-valine + 2-oxoglutarate = 3-methyl-2-oxobutanoate + L-glutamate [RHEA:24813]
  L-leucine + 2-oxoglutarate = 4-methyl-2-oxopentanoate + L-glutamate [RHEA:18321]
  L-isoleucine + 2-oxoglutarate = (S)-3-methyl-2-oxopentanoate + L-glutamate [RHEA:24801]

Pathway: L-leucine biosynthesis (amino-acid biosynthesis) in Aurantiacibacter gangjinensis.
